Pathway: RIG-I-like receptor signaling pathway - Phaenicophaeus curvirostris (chestnut-breasted malkoha)
KEGG pathway pcur04622
Organism: Phaenicophaeus curvirostris (chestnut-breasted malkoha) (Eukaryotes > Animals > Birds > other Neoaves)
Derived from the reference map by orthology, which does not show that the pathway is active here.
Only part of this genome's gene assignments is listed here.
Class: Organismal Systems > Immune system

Specific families of pattern recognition receptors are responsible for detecting viral pathogens and generating innate immune responses. Non-self RNA appearing in a cell as a result of intracellular viral replication is recognized by a family of cytosolic RNA helicases termed RIG-I-like receptors (RLRs). The RLR proteins include RIG-I, MDA5, and LGP2 and are expressed in both immune and nonimmune cells. Upon recognition of viral nucleic acids, RLRs recruit specific intracellular adaptor proteins to initiate signaling pathways that lead to the synthesis of type I interferon and other inflammatory cytokines, which are important for eliminating viruses.

## Interactions and regulation (reference wiring, genes placed by orthology)
* Key: -> activation, -| inhibition, => induced expression, =| repressed expression, --- binding, -+- dissociation, ..> indirect effect, -/- lost interaction, ... state change.
* DDX3X --- TBK1
* ADAR -| RNA
* TKFC -| IFIH1
* TRADD --- TRAF3; TANK
* TRAF3 --- TANK
* TRAF2 -> MAP3K7
* MAP3K7 -> NFKB1; MAPK12 group (MAPK12, MAPK11, MAPK13, MAPK14) (indirect effect)
* NFKB1 => IL12B/138719652 [IL12B]
* CASP8 -> the complex of CHUK + IKBKB (indirect effect)
* IKBKB phosphorylates NFKBIA
* NFKBIA -+- NFKB1

## Genes
* TKFC (138720854): triose/dihydroxyacetone kinase / FAD-AMP lyase (cyclizing) [K00863; EC 2.7.1.28, 2.7.1.29, 4.6.1.15]
* NFKB1 (138719952): nuclear factor NF-kappa-B p105 subunit [K02580]
* TRADD (138726482): tumor necrosis factor receptor type 1-associated DEATH domain protein [K03171]
* TRAF2 (138729136): TNF receptor-associated factor 2 [K03173; EC 2.3.2.27]
* TRAF3 (138721583): TNF receptor-associated factor 3 [K03174]
* TRAF6 (138721210): TNF receptor-associated factor 6 [K03175; EC 2.3.2.27]
* CASP8 (138722527): caspase 8 [K04398; EC 3.4.22.61]
* MAP3K7 (138717618): mitogen-activated protein kinase kinase kinase 7 [K04427; EC 2.7.11.25]
* MAPK10 (138719864): mitogen-activated protein kinase 8/9/10 (c-Jun N-terminal kinase) [K04440; EC 2.7.11.24]
* MAPK8 (138724348): mitogen-activated protein kinase 8/9/10 (c-Jun N-terminal kinase) [K04440; EC 2.7.11.24]
* MAPK9 (138726882): mitogen-activated protein kinase 8/9/10 (c-Jun N-terminal kinase) [K04440; EC 2.7.11.24]
* MAPK12 (138717058): p38 MAP kinase [K04441; EC 2.7.11.24]
* MAPK11 (138717067): p38 MAP kinase [K04441; EC 2.7.11.24]
* MAPK13 (138730516): p38 MAP kinase [K04441; EC 2.7.11.24]
* MAPK14 (138730657): p38 MAP kinase [K04441; EC 2.7.11.24]
* CHUK (138724008): inhibitor of nuclear factor kappa-B kinase subunit alpha [K04467; EC 2.7.11.10]
* NFKBIA (138721407): NF-kappa-B inhibitor alpha [K04734]
* TBK1 (138718588): TANK-binding kinase 1 [K05410; EC 2.7.11.10]
* 138719652: interleukin 12B [K05425]
* IL12B (138727029): interleukin 12B [K05425]
* IKBKB (138731441): inhibitor of nuclear factor kappa-B kinase subunit beta [K07209; EC 2.7.11.10]
* 138719429: ubiquitin carboxyl-terminal hydrolase CYLD [K08601; EC 3.4.19.12]
* CYLD (138726779): ubiquitin carboxyl-terminal hydrolase CYLD [K08601; EC 3.4.19.12]
* PIN1 (138734035): peptidyl-prolyl cis-trans isomerase NIMA-interacting 1 [K09578; EC 5.2.1.8]
* TRIM25 (138729064): tripartite motif-containing protein 25 [K10652; EC 2.3.2.27]
* DDX3X (138729013): ATP-dependent RNA helicase DDX3X [K11594; EC 5.6.2.7]
* IFIH1 (138722720): interferon-induced helicase C domain-containing protein 1 [K12647; EC 5.6.2.6]
* TANK (138722721): TRAF family member-associated NF-kappa-B activator [K12650]
* NLRX1 (138730799): NLR family member X1 [K12653]
* ADAR (138732226): double-stranded RNA-specific adenosine deaminase [K12968; EC 3.5.4.37]
